Cell wall organisation
Salvia bowleyana, MapMan bin assignment (PLAZA 5.0)

Identifier: 21
Child terms with annotated genes: Cell wall organisation > cellulose (57); Cell wall organisation > Casparian strip formation (9); Cell wall organisation > hemicellulose (140); Cell wall organisation > pectin (169); Cell wall organisation > cell wall proteins (72); Cell wall organisation > cell wall hydroxycinnamic acids (2); Cell wall organisation > lignin (36); Cell wall organisation > callose (17); Cell wall organisation > sporopollenin (12); Cell wall organisation > cutin and suberin (53)

Cell wall organisation > cellulose (57):
- SalBow8G5110
- SalBow7G1129
- SalBow1G7275
- SalBow6G4510
- SalBow5G1380
- SalBow1G2071
- SalBow8G1949
- SalBow5G2204
- SalBow1G7418
- SalBow7G3258
- SalBow8G2667
- SalBow6G5445
- SalBow6G3140
- SalBow6G4834
- SalBow8G3391
- SalBow5G5219
- SalBow3G0222
- SalBow1G2629
- SalBow1G6912
- SalBow1G8136
- SalBow5G4462
- SalBow3G1723
- SalBow1G7951
- SalBow8G2951
- SalBow3G1421
- SalBow5G4401
- SalBow7G2222
- SalBow5G4059
- SalBow6G1193
- SalBow1G4851
- SalBow5G0379
- SalBow1G1225
- SalBow7G1189
- SalBow5G2530
- SalBow7G3241
- SalBow5G0257
- SalBow6G5443
- SalBow1G5068
- SalBow1G4392
- SalBow6G6189
- SalBow5G1057
- SalBow8G2811
- SalBow6G1330
- SalBow1G7167
- SalBow1G5766
- SalBow6G1670
- SalBow5G1435
- SalBow3G0326
- SalBow6G0575
- SalBow1G3776
- SalBow7G1804
- SalBow1G6113
- SalBow2G0014
- SalBow4G1397
- SalBow1G0956
- SalBow5G5615
- SalBow1G5737

Cell wall organisation > Casparian strip formation (9):
SalBow1G3779, SalBow1G7808, SalBow1G8384, SalBow2G0794, SalBow3G0022, SalBow3G3158, SalBow3G3626, SalBow6G3293, SalBow6G6456

Cell wall organisation > hemicellulose (140):
- SalBow1G3850
- SalBow6G1235
- SalBow7G4103
- SalBow6G5146
- SalBow3G0473
- SalBow8G3041
- SalBow1G0471
- SalBow6G5920
- SalBow2G1903
- SalBow3G3052
- SalBow8G0212
- SalBow6G2745
- SalBow7G1617
- SalBow6G0012
- SalBow5G2074
- SalBow1G3251
- SalBow4G0358
- SalBow4G2324
- SalBow3G2114
- SalBow8G0532
- SalBow7G2141
- SalBow2G0755
- SalBow7G1956
- SalBow8G2849
- SalBow3G1205
- SalBow5G3319
- SalBow8G0072
- SalBow7G3579
- SalBow1G1654
- SalBow4G1579
- SalBow1G4434
- SalBow7G0449
- SalBow4G2273
- SalBow5G1794
- SalBow6G7007
- SalBow6G3920
- SalBow7G2822
- SalBow7G2536
- SalBow3G3014
- SalBow3G0870
- SalBow1G2694
- SalBow5G0342
- SalBow5G5033
- SalBow3G0812
- SalBow5G3678
- SalBow8G5578
- SalBow7G1309
- SalBow6G4729
- SalBow8G2994
- SalBow4G3042
- SalBow7G3056
- SalBow4G1757
- SalBow3G1912
- SalBow8G3395
- SalBow3G2224
- SalBow7G1874
- SalBow8G5202
- SalBow5G3487
- SalBow3G0329
- SalBow7G1934
- SalBow5G4710
- SalBow1G1133
- SalBow5G3194
- SalBow5G5276
- SalBow5G3480
- SalBow5G1111
- SalBow5G5608
- SalBow1G4819
- SalBow5G1121
- SalBow8G1059
- SalBow5G0629
- SalBow6G2088
- SalBow7G3260
- SalBow6G0832
- SalBow5G5240
- SalBow4G0728
- SalBow8G4442
- SalBow5G0666
- SalBow8G5118
- SalBow6G7008
- SalBow5G0283
- SalBow7G3474
- SalBow4G2928
- SalBow3G3591
- SalBow1G1277
- SalBow3G1939
- SalBow4G2338
- SalBow3G2085
- SalBow7G4119
- SalBow5G3015
- SalBow8G3584
- SalBow6G2353
- SalBow7G0856
- SalBow5G4810
- SalBow8G1827
- SalBow6G2894
- SalBow4G0824
- SalBow8G2393
- SalBow2G0406
- SalBow5G3441
- SalBow3G0591
- SalBow2G1834
- SalBow5G3942
- SalBow1G2132
- SalBow3G2970
- SalBow6G6056
- SalBow7G1593
- SalBow3G0898
- SalBow2G2164
- SalBow3G3297
- SalBow5G0944
- SalBow7G1058
- SalBow6G4091
- SalBow3G0546
- SalBow5G0032
- SalBow2G3645
- SalBow6G1795
- SalBow3G2034
- SalBow7G1224
- SalBow2G1121
- SalBow2G3302
- SalBow6G3339
- SalBow8G5264
- SalBow5G2416
- SalBow6G1534
- SalBow1G7212
- SalBow8G2315
- SalBow6G2245
- SalBow3G2614
- SalBow3G4204
- SalBow2G0152
- SalBow4G3254
- SalBow5G0704
- SalBow8G3274
- SalBow8G2263
- SalBow3G4603
- SalBow1G1990
- SalBow3G1601
- SalBow3G1028
- SalBow3G2630

Cell wall organisation > pectin (169):
SalBow1G0245, SalBow1G0598, SalBow1G0763, SalBow1G1060, SalBow1G1150, SalBow1G2428, SalBow1G3353, SalBow1G4621, SalBow1G6700, SalBow1G7031, SalBow1G7528, SalBow1G7799, SalBow1G7809, SalBow2G0263, SalBow2G0457, SalBow2G0474, SalBow2G0706, SalBow2G0721, SalBow2G1039, SalBow2G1235, SalBow2G1420, SalBow2G1931, SalBow2G2020, SalBow2G2033, SalBow2G2100,
SalBow2G2225, SalBow2G2238, SalBow2G2480, SalBow2G2819, SalBow2G3022, SalBow2G3465, SalBow2G3496, SalBow2G3568, SalBow2G3574, SalBow3G0406, SalBow3G0540, SalBow3G1061, SalBow3G1357, SalBow3G1396, SalBow3G1810, SalBow3G2020, SalBow3G2152, SalBow3G2167, SalBow3G2211, SalBow3G2321, SalBow3G2530, SalBow3G2540, SalBow3G2835, SalBow3G2903, SalBow3G2975,
SalBow3G3463, SalBow3G3525, SalBow3G3628, SalBow3G3697, SalBow3G3857, SalBow3G4153, SalBow3G4369, SalBow4G0047, SalBow4G0256, SalBow4G1132, SalBow4G1150, SalBow4G1234, SalBow4G1261, SalBow4G1315, SalBow4G1439, SalBow4G1953, SalBow4G2068, SalBow4G2127, SalBow4G2151, SalBow4G2593, SalBow4G2638, SalBow4G2725, SalBow4G3189, SalBow4G3325, SalBow5G0149,
SalBow5G0251, SalBow5G0295, SalBow5G0570, SalBow5G0574, SalBow5G0580, SalBow5G0817, SalBow5G1343, SalBow5G1655, SalBow5G1680, SalBow5G2134, SalBow5G2402, SalBow5G2737, SalBow5G3197, SalBow5G3408, SalBow5G3651, SalBow5G3689, SalBow5G3699, SalBow5G3984, SalBow5G4297, SalBow5G4990, SalBow5G5255, SalBow5G5352, SalBow5G5401, SalBow6G0023, SalBow6G0191,
SalBow6G0677, SalBow6G1085, SalBow6G1350, SalBow6G1755, SalBow6G1830, SalBow6G2510, SalBow6G2630, SalBow6G2640, SalBow6G2681, SalBow6G3152, SalBow6G3739, SalBow6G3748, SalBow6G3889, SalBow6G4230, SalBow6G4503, SalBow6G4567, SalBow6G4766, SalBow6G5087, SalBow6G5199, SalBow6G5335, SalBow6G5347, SalBow6G5580, SalBow6G5618, SalBow6G5799, SalBow6G6097,
SalBow6G6263, SalBow6G6514, SalBow6G6601, SalBow6G6865, SalBow7G0201, SalBow7G0292, SalBow7G0445, SalBow7G0695, SalBow7G0799, SalBow7G1157, SalBow7G1318, SalBow7G1341, SalBow7G1424, SalBow7G1962, SalBow7G2079, SalBow7G2352, SalBow7G3282, SalBow7G3471, SalBow7G3537, SalBow7G3784, SalBow7G4015, SalBow7G4113, SalBow7G4167, SalBow7G4620, SalBow8G0237,
SalBow8G0761, SalBow8G0785, SalBow8G0901, SalBow8G1455, SalBow8G1624, SalBow8G1734, SalBow8G1834, SalBow8G2534, SalBow8G3193, SalBow8G3335, SalBow8G3413, SalBow8G3608, SalBow8G3725, SalBow8G3753, SalBow8G3798, SalBow8G3927, SalBow8G3998, SalBow8G4823, SalBow8G4984

Cell wall organisation > cell wall proteins (72):
SalBow4G0134, SalBow5G2557, SalBow4G1351, SalBow5G4764, SalBow4G0146, SalBow8G5109, SalBow5G0443, SalBow2G2986, SalBow3G2885, SalBow5G1512, SalBow4G0461, SalBow2G2120, SalBow3G1997, SalBow8G3923, SalBow3G2389, SalBow8G1568, SalBow4G3230, SalBow4G2433, SalBow6G2319, SalBow1G6051, SalBow6G6828, SalBow3G3361, SalBow1G1513, SalBow1G7236, SalBow5G2635,
SalBow7G0021, SalBow6G4219, SalBow2G2620, SalBow4G2551, SalBow5G4003, SalBow6G1789, SalBow2G1499, SalBow6G1483, SalBow5G4906, SalBow1G0698, SalBow1G3683, SalBow8G5228, SalBow3G1550, SalBow4G3097, SalBow4G1571, SalBow4G2502, SalBow6G6224, SalBow7G4267, SalBow7G2656, SalBow8G2900, SalBow5G1327, SalBow3G2904, SalBow8G0066, SalBow7G1872, SalBow7G3860,
SalBow1G0832, SalBow6G0549, SalBow4G1483, SalBow5G0409, SalBow1G4123, SalBow6G6516, SalBow7G0860, SalBow3G4306, SalBow5G5070, SalBow2G0243, SalBow5G4108, SalBow5G4739, SalBow2G0212, SalBow5G3404, SalBow6G0808, SalBow2G2732, SalBow3G3379, SalBow3G2293, SalBow3G2808, SalBow2G1947, SalBow6G1111, SalBow1G2853

Cell wall organisation > cell wall hydroxycinnamic acids (2):
SalBow1G3375, SalBow6G5767

Cell wall organisation > lignin (36):
SalBow6G0055, SalBow6G2496, SalBow1G3918, SalBow2G0586, SalBow8G0365, SalBow1G5291, SalBow4G1255, SalBow1G0122, SalBow5G2937, SalBow5G2475, SalBow6G5755, SalBow7G2372, SalBow1G6327, SalBow4G1345, SalBow8G1219, SalBow4G0875, SalBow2G0327, SalBow2G0804, SalBow1G2582, SalBow5G2545, SalBow6G2091, SalBow5G4075, SalBow8G3849, SalBow6G4447, SalBow3G2251,
SalBow4G1087, SalBow1G0506, SalBow8G1078, SalBow2G2361, SalBow3G2406, SalBow1G8029, SalBow6G0006, SalBow2G1056, SalBow6G6405, SalBow8G3863, SalBow7G0153

Cell wall organisation > callose (17):
- SalBow8G4234
- SalBow8G3681
- SalBow7G0261
- SalBow8G1341
- SalBow1G4131
- SalBow6G4587
- SalBow5G3945
- SalBow8G5645
- SalBow1G2073
- SalBow2G0930
- SalBow5G3892
- SalBow2G2112
- SalBow7G0442
- SalBow8G3298
- SalBow5G0608
- SalBow5G0345
- SalBow2G2303

Cell wall organisation > sporopollenin (12):
- SalBow5G4659
- SalBow1G8156
- SalBow1G8337
- SalBow1G2914
- SalBow3G3081
- SalBow2G3490
- SalBow8G0665
- SalBow8G4079
- SalBow2G2141
- SalBow8G3343
- SalBow5G4368
- SalBow6G2796

Cell wall organisation > cutin and suberin (53):
SalBow1G0057, SalBow1G0734, SalBow1G2145, SalBow1G4207, SalBow1G4875, SalBow1G8181, SalBow2G0036, SalBow2G0552, SalBow2G0776, SalBow2G1054, SalBow2G1154, SalBow2G1659, SalBow2G2028, SalBow2G3121, SalBow3G1414, SalBow3G1918, SalBow3G3358, SalBow3G3402, SalBow3G3716, SalBow4G0192, SalBow4G0212, SalBow4G0602, SalBow4G0937, SalBow4G1504, SalBow4G1904,
SalBow5G0087, SalBow5G0244, SalBow5G0397, SalBow5G1391, SalBow5G3122, SalBow5G3156, SalBow5G3251, SalBow5G3670, SalBow5G3859, SalBow5G4332, SalBow5G4933, SalBow5G5192, SalBow6G0127, SalBow6G0496, SalBow6G0540, SalBow6G1244, SalBow6G1489, SalBow6G2383, SalBow6G3054, SalBow6G3456, SalBow6G4140, SalBow6G4985, SalBow6G5535, SalBow6G5842, SalBow6G6310,
SalBow6G6431, SalBow6G7215, SalBow7G4460
